EMBL GEMs Saccharomonospora paurometabolica YIM 90007: Anaplerotic Reactions
Organism: Saccharomonospora paurometabolica YIM 90007
7 reactions and 8 genes.
The model file names no subsystems; reactions are grouped by the subsystem or pathway that their identifiers have in BiGG, VMH, KEGG or MetaCyc, so a group may be only a fragment of its pathway.

- Isocitrate => Glyoxylate + Succinate in the cytosol. Isocitrate lyase (EC 4.1.3.1), encoded by WP_007023482.1.
- Acetyl-CoA + Glyoxylate + H2O => CoA + H+ + L-Malate in the cytosol. Malate synthase (EC 2.3.3.9), encoded by WP_007023481.1 or WP_007025997.1.
- L-Malate + NAD+ => CO2 + NADH + Pyruvate in the cytosol. Malic enzyme (NAD) (EC 1.1.1.39), encoded by WP_028662261.1.
- L-Malate + NADP+ => CO2 + NADPH + Pyruvate in the cytosol. Malic enzyme (NADP) (EC 1.1.1.40), encoded by WP_007025305.1 or WP_028662261.1.
- H2O + Diphosphate => H+ + 2 Phosphate in the cytosol. Inorganic diphosphatase (EC 3.6.1.1), encoded by WP_007026800.1 or WP_007027326.1.
- H2O + Inorganic triphosphate => H+ + Phosphate + Diphosphate in the cytosol. Inorganic triphosphatase (EC 3.6.1.25), encoded by WP_007027326.1.
- ATP + Oxaloacetate => ADP + CO2 + Phosphoenolpyruvate in the cytosol. Phosphoenolpyruvate carboxykinase (EC 4.1.1.49), encoded by WP_007025902.1.

Genes: WP_007023482.1, WP_007023481.1, WP_007025997.1, WP_028662261.1, WP_007025305.1, WP_007026800.1, WP_007027326.1, WP_007025902.1